Fatty acid biosynthesis in Segniliparus rotundus DSM 44985

Class: Lipid metabolism. Proteins placed by automatic annotation (unreviewed entries).

Other members. Genes: acpP (Srot_2737, D6ZCY4)
